Iron-sulfur cluster biosynthesis in Fusarium circinatum

Class: Cofactor biosynthesis. Proteins placed by automatic annotation (unreviewed entries).

Other members. Genes: FCIRC_5304 (A0A8H5X4A0)
